# Biotin metabolism - Lactobacillus kullabergensis
KEGG pathway lkl00780
Organism: Lactobacillus kullabergensis (Prokaryotes > Bacteria > Bacilli > Lactobacillus)
Genes are placed on KEGG's reference pathway by orthology. The organism may not use every step.
Only part of this genome's gene assignments is listed here.
Class: Metabolism > Metabolism of cofactors and vitamins

[Pimeloyl-ACP biosynthesis, BioC-BioH pathway, malonyl-ACP => pimeloyl-ACP (module M00572, partly present)]
1) Malonyl-[acyl-carrier protein] => Malonyl-[acp] methyl ester. Reaction R09543.
2) Malonyl-[acp] methyl ester => 3-Ketoglutaryl-[acp] methyl ester. Malonyl-[acp] methyl ester + Malonyl-[acyl-carrier protein] <=> 3-Ketoglutaryl-[acp] methyl ester + CO2 + Acyl-carrier protein (R10115, EC 2.3.1.179). Catalysed by 3-oxoacyl-[acyl-carrier-protein] synthase II: fabF (DKL58_07585).
3) 3-Ketoglutaryl-[acp] methyl ester => 3-Hydroxyglutaryl-[acp] methyl ester. 3-Ketoglutaryl-[acp] methyl ester + NADPH + H+ <=> 3-Hydroxyglutaryl-[acp] methyl ester + NADP+ (R10116, EC 1.1.1.100). Catalysed by 3-oxoacyl-[acyl-carrier protein] reductase: DKL58_03150, fabG (DKL58_07590).
4) 3-Hydroxyglutaryl-[acp] methyl ester => Enoylglutaryl-[acp] methyl ester. 3-Hydroxyglutaryl-[acp] methyl ester <=> Enoylglutaryl-[acp] methyl ester + H2O (R10117, EC 4.2.1.59). Catalysed by 3-hydroxyacyl-[acyl-carrier-protein] dehydratase: fabZ (DKL58_07575).
5) Enoylglutaryl-[acp] methyl ester => Glutaryl-[acp] methyl ester. Reaction R10118.
6) Glutaryl-[acp] methyl ester => 3-Ketopimeloyl-[acp] methyl ester. Glutaryl-[acp] methyl ester + Malonyl-[acyl-carrier protein] <=> 3-Ketopimeloyl-[acp] methyl ester + CO2 + Acyl-carrier protein (R10119, EC 2.3.1.179). Catalysed by 3-oxoacyl-[acyl-carrier-protein] synthase II: fabF.
7) 3-Ketopimeloyl-[acp] methyl ester => 3-Hydroxypimeloyl-[acp] methyl ester. 3-Ketopimeloyl-[acp] methyl ester + NADPH + H+ <=> 3-Hydroxypimeloyl-[acp] methyl ester + NADP+ (R10120, EC 1.1.1.100). Catalysed by 3-oxoacyl-[acyl-carrier protein] reductase: DKL58_03150, fabG.
8) 3-Hydroxypimeloyl-[acp] methyl ester => Enoylpimeloyl-[acp] methyl ester. 3-Hydroxypimeloyl-[acp] methyl ester <=> Enoylpimeloyl-[acp] methyl ester + H2O (R10121, EC 4.2.1.59). Catalysed by 3-hydroxyacyl-[acyl-carrier-protein] dehydratase: fabZ.
9) Enoylpimeloyl-[acp] methyl ester => Pimeloyl-[acyl-carrier protein] methyl ester. Reaction R10122.
10) Pimeloyl-[acyl-carrier protein] methyl ester => Pimeloyl-[acyl-carrier protein]. Reaction R09725.

[Further reactions]
* Biotin => Biotinyl-5'-AMP. ATP + Biotin <=> Diphosphate + Biotinyl-5'-AMP (R01074, EC 6.3.4.15). Catalysed by BirA family transcriptional regulator, biotin operon repressor / biotin---[acetyl-CoA-carboxylase] ligase: DKL58_07620.
* Biotinyl-5'-AMP => Holo-[carboxylase]. Biotinyl-5'-AMP + Apo-[carboxylase] <=> AMP + Holo-[carboxylase] (R05145, EC 6.3.4.15). Catalysed by BirA family transcriptional regulator, biotin operon repressor / biotin---[acetyl-CoA-carboxylase] ligase: DKL58_07620.
